Organism: Caenorhabditis elegans

Inferred computationally, by protein orthology, from the curated human pathway; names of forms and residue numbers follow that pathway's proteins.

Steps in order:

(1) p-Y753,Y759-PLCG2 translocates from cytosol to plasma membrane
Inputs: phospho-plc-3 {O4'-phospho-L-tyrosine at 753, O4'-phospho-L-tyrosine at 759} [cytosol]
Outputs: phospho-plc-3 {O4'-phospho-L-tyrosine at 753, O4'-phospho-L-tyrosine at 759} [plasma membrane]
References, PMID: 11395409, 8972730, 11606584
Followed by: step 2

(2) p-Y753,Y759-PLCG2 hydrolyses PIP2
Inputs: PIP2 [plasma membrane] + H2O [cytosol]
Outputs: IP3 [cytosol] + DAGs [plasma membrane]
Catalysed by: phospho-plc-3 {O4'-phospho-L-tyrosine at 753, O4'-phospho-L-tyrosine at 759} [plasma membrane], phosphatidylinositol-4,5-bisphosphate phospholipase C activity (EC 3.1.4.11)
Where:
  PIP2 = 1-phosphatidyl-1D-myo-inositol 4,5-bisphosphate(5-)
  IP3 = 1D-myo-inositol 1,4,5-trisphosphate(6-)
  DAGs = diglyceride
References, PMID: 7612269
Followed by: step 3

(3) PKC-delta translocates to plasma membrane
Inputs: p-T507,S645,S664-PRKCD (tpa-1) [cytosol] + DAGs [plasma membrane]
Outputs: DAGs:p-T507,S645,S664-PRKCD [plasma membrane]
Where:
  p-T507,S645,S664-PRKCD (tpa-1): with O-phospho-L-threonine at 507, O-phospho-L-serine at 645, O-phospho-L-serine at 664
  DAGs:p-T507,S645,S664-PRKCD = complex of p-T507,S645,S664-PRKCD (tpa-1), DAGs
References, PMID: 7499357, 22265677, 9889098, 8749392, 9305920, 15105418, 12473183, 19934406
Followed by: step 4

(4) PKC-delta is activated
Inputs: DAGs:p-T507,S645,S664-PRKCD
Outputs: DAGs:active p-T507,S645,S664-PRKCD
Compartment: plasma membrane
Where:
  DAGs:active p-T507,S645,S664-PRKCD = complex of DAGs, p-T507,S645,S664-PRKCD(1-676) (tpa-1)
  p-T507,S645,S664-PRKCD(1-676) (tpa-1): with O-phospho-L-threonine at 507, O-phospho-L-serine at 645, O-phospho-L-serine at 664
References, PMID: 15105418, 19934406

Members (sub-pathways included) (12): B0563.7, T09B4.4, cal-1, cal-2, cal-3, cal-4, cnb-1, pat-10, plc-3, tax-6, tnc-2, tpa-1

These steps make up the pathway: CLEC7A (Dectin-1) signaling
Reactome R-CEL-5607764

Part of: C-type lectin receptors (CLRs)
Sub-pathways:
- CLEC7A (Dectin-1) induces NFAT activation

References, PMID: 14698225, 21525931, 12719478, 19122653, 23570314, 15956283, 19223162, 12719479